Phytoene biosynthesis in Trichophyton interdigitale MR816

Class: Carotenoid biosynthesis. Proteins placed by automatic annotation (unreviewed entries).

Sub-pathway: all-trans-phytoene from geranylgeranyl diphosphate
Step 1 of 1: 15-cis-phytoene synthase (EC 2.5.1.32); lycopene beta-cyclase (EC 5.5.1.19). Genes: H109_07034 (A0A059IZJ4)
  2 (2E,6E,10E)-geranylgeranyl diphosphate = 15-cis-phytoene + 2 diphosphate [RHEA:34475]
  gamma-carotene = all-trans-beta-carotene [RHEA:32239]
  all-trans-lycopene = gamma-carotene [RHEA:32219]
